Clusters of the STRING functional association network
Organism: Pan troglodytes
Each line gives the genes, then the name.

LPGAT1, RMDN1, ENSPTRP00000062566, ENSPTRP00000065272, ENSPTRP00000074552, ENSPTRP00000077225 -> glycerol-3-phosphate O-acyltransferase activity, and Acyltransferase C-terminus
DOLPP1, SLC66A3, PTPMT1, RMDN2, DOLPP1-2 -> Dolichyldiphosphatase activity, and Mannose-P-dolichol utilization defect 1 protein
ETNK2, ETNK1, SEC14L5, PHOSPHO1, PCYT2, SEC14L3, SEC14L4, CHKB, ETNPPL, DGAT2L6, PBX4, TCF20, LOC472769, ENSPTRP00000079302, PITPNM2, ZDHHC8, CHKA, ENSPTRP00000093474 -> Mixed, incl. Synthesis of PE, and CRAL/TRIO, N-terminal domain
ETNK2, ETNK1, PHOSPHO1, PCYT2, CHKB, ETNPPL, PBX4, TCF20, LOC472769, ZDHHC8, CHKA, ENSPTRP00000093474 -> Synthesis of PE, and Lateral sprouting involved in lung morphogenesis
ETNK1, PHOSPHO1, PCYT2, CHKB, ETNPPL, CHKA -> Choline/ethanolamine kinase, and Phosphatase PHOSPHO-type
SEC14L5, SEC14L3, SEC14L4, DGAT2L6, ENSPTRP00000079302, PITPNM2 -> CRAL/TRIO, N-terminal domain, and Diacylglycerol O-acyltransferase activity
DEGS1, SGMS1, SMPD1, ACER3, CERS5, SPTSSA, SGPP1, ISM2, SPTLC2, DEGS2, TLCD3B, SMPD3, ORMDL3, ENPP7, KDSR, ACER1, CERS4, SPHK2, ORMDL1, ISM1, SMPD2, GBA2, CERS2, LINS1, SAMD8, GBA, SPHK1, ZNF705G, S1PR3, SPTLC3, CERS3, CERS1, ASAH1, UGCG, SGMS2, CERS6, ENSPTRP00000068511, SGPL1, ENSPTRP00000071149, ENSPTRP00000074587, SMPD4, NSMAF, SPTSSB, SPTLC1, SGPP2, ENSPTRP00000079268, LOC459619, ENSPTRP00000081042, LOC100608221, ORMDL2, ENSPTRP00000088307, ENSPTRP00000088431, ASAH2 -> Sphingolipid de novo biosynthesis, and Sphingomyelin catabolic process
DEGS1, SGMS1, SMPD1, ACER3, CERS5, SPTSSA, SGPP1, ISM2, SPTLC2, DEGS2, TLCD3B, SMPD3, ORMDL3, ENPP7, KDSR, ACER1, CERS4, SPHK2, ORMDL1, ISM1, SMPD2, GBA2, CERS2, LINS1, SAMD8, GBA, SPHK1, S1PR3, SPTLC3, CERS3, CERS1, ASAH1, UGCG, SGMS2, CERS6, ENSPTRP00000068511, SGPL1, SMPD4, NSMAF, SPTSSB, SPTLC1, SGPP2, LOC459619, ENSPTRP00000081042, ORMDL2, ENSPTRP00000088431, ASAH2 -> Sphingolipid de novo biosynthesis, and Sphingomyelin catabolic process
DEGS1, SGMS1, SMPD1, ACER3, CERS5, SPTSSA, SGPP1, ISM2, SPTLC2, DEGS2, TLCD3B, SMPD3, ORMDL3, ENPP7, KDSR, ACER1, CERS4, SPHK2, ORMDL1, ISM1, SMPD2, GBA2, CERS2, GBA, SPHK1, S1PR3, SPTLC3, CERS3, CERS1, ASAH1, UGCG, SGMS2, CERS6, ENSPTRP00000068511, SGPL1, NSMAF, SPTSSB, SPTLC1, SGPP2, LOC459619, ORMDL2, ASAH2 -> Sphingolipid metabolism, and Serine C-palmitoyltransferase complex
DEGS1, SGMS1, SMPD1, ACER3, SPTSSA, ISM2, SPTLC2, DEGS2, SMPD3, ORMDL3, ENPP7, KDSR, ACER1, CERS4, SPHK2, ORMDL1, ISM1, SMPD2, GBA2, CERS2, GBA, SPHK1, SPTLC3, CERS3, CERS1, ASAH1, UGCG, SGMS2, CERS6, SGPL1, NSMAF, SPTSSB, SPTLC1, SGPP2, LOC459619, ORMDL2, ASAH2 -> Sphingolipid metabolism, and Serine C-palmitoyltransferase complex
DEGS1, SGMS1, SMPD1, ACER3, DEGS2, SMPD3, ENPP7, ACER1, CERS4, SPHK2, SMPD2, GBA2, CERS2, GBA, SPHK1, CERS3, CERS1, ASAH1, UGCG, SGMS2, CERS6, SGPL1, NSMAF, SGPP2, LOC459619, ASAH2 -> Sphingolipid metabolism
DEGS1, SGMS1, SMPD1, ACER3, DEGS2, SMPD3, ENPP7, ACER1, CERS4, SPHK2, GBA2, CERS2, GBA, CERS3, CERS1, ASAH1, UGCG, SGMS2, CERS6, LOC459619, ASAH2 -> Sphingolipid metabolism
DEGS1, SGMS1, SMPD1, SMPD3, ENPP7, GBA2, GBA, CERS3, UGCG, SGMS2, CERS6, LOC459619 -> Sphingolipid metabolism
DEGS1, SGMS1, GBA2, GBA, CERS3, UGCG, CERS6 -> Glucosylceramide metabolic process, and Sphingosine N-acyltransferase Lag1/Lac1-like
SMPD1, SMPD3, ENPP7, SGMS2, LOC459619 -> Sphingomyelin catabolic process
ACER1, SPHK2, CERS1, ASAH1, ASAH2 -> N-acylsphingosine amidohydrolase activity, and Histone H2A-K5 acetylation
SPTSSA, SPTLC2, ORMDL3, KDSR, ORMDL1, ISM1, SPTLC3, SPTSSB, SPTLC1, ORMDL2 -> Serine C-palmitoyltransferase complex
SPTSSA, SPTLC2, ORMDL3, ORMDL1, SPTLC1 -> Serine C-palmitoyltransferase complex
CERS5, SGPP1, TLCD3B, S1PR3, ENSPTRP00000068511 -> sphingosine-1-phosphate receptor activity, and sphinganine-1-phosphate metabolic process
FGGY, C1H1orf52, DGKZ, AQP11, AQP5, AQP6, MIP, SPRYD4, CPM, KATNAL1, SLITRK1, KATNBL1, AQP9, AQP8, KATNB1, LYZL6, AQP4, NANOS3, HIPK4, ALPP, ALPI, ENTHD1, LYZL4, RARRES1, ARRDC3, PLAC8L1, ATAT1, KATNA1, SBDS, RBM33, LOC736857, AGBL2, AQP10, C12H12orf71, ENSPTRP00000065962, ENSPTRP00000067781, NADK, GDPD2, ENSPTRP00000072847, PRDM10, GDPD5, GK, ALPL, ENSPTRP00000074504, ENSPTRP00000075468, CK820_G0033316, CK820_G0052013, AQP7, FAM172A, CK820_G0019795, TMEM192, ENSPTRP00000083219, LOC736857-2, ENSPTRP00000085944, ACP7, ENSPTRP00000088968, MNDA -> Mixed, incl. Passive transport by Aquaporins, and Katanin complex
FGGY, C1H1orf52, DGKZ, AQP11, AQP5, AQP6, KATNAL1, SLITRK1, KATNBL1, AQP9, AQP8, KATNB1, AQP4, HIPK4, ALPP, ALPI, ENTHD1, ARRDC3, PLAC8L1, KATNA1, RBM33, LOC736857, AQP10, ENSPTRP00000065962, ENSPTRP00000067781, NADK, ENSPTRP00000072847, PRDM10, GDPD5, GK, ALPL, ENSPTRP00000074504, ENSPTRP00000075468, CK820_G0033316, CK820_G0052013, AQP7, FAM172A, CK820_G0019795, ENSPTRP00000083219, LOC736857-2, ACP7, ENSPTRP00000088968, MNDA -> Mixed, incl. Passive transport by Aquaporins, and Katanin complex
FGGY, C1H1orf52, DGKZ, AQP11, AQP5, AQP6, KATNAL1, SLITRK1, KATNBL1, AQP9, AQP8, KATNB1, AQP4, HIPK4, ENTHD1, ARRDC3, PLAC8L1, KATNA1, RBM33, LOC736857, AQP10, PRDM10, GDPD5, GK, ENSPTRP00000074504, CK820_G0033316, CK820_G0052013, AQP7, FAM172A, CK820_G0019795, ENSPTRP00000083219, LOC736857-2, ENSPTRP00000088968, MNDA -> Mixed, incl. Passive transport by Aquaporins, and Katanin complex
DGKZ, AQP11, AQP5, AQP6, AQP9, AQP8, AQP4, HIPK4, ARRDC3, LOC736857, AQP10, GDPD5, GK, ENSPTRP00000074504, CK820_G0033316, CK820_G0052013, AQP7, LOC736857-2, ENSPTRP00000088968, MNDA -> Water channel activity, and Glycerol kinase activity
AQP11, AQP5, AQP6, AQP8, ARRDC3, LOC736857, AQP10, GDPD5, ENSPTRP00000074504, CK820_G0033316, CK820_G0052013, AQP7, LOC736857-2, ENSPTRP00000088968 -> Water channel activity, and Glycerol kinase activity
AQP11, AQP6, AQP8, ARRDC3, AQP10, AQP7 -> Aquaporin-like
LOC736857, GDPD5, ENSPTRP00000074504, CK820_G0033316, ENSPTRP00000088968 -> Glycerol kinase activity, and C-terminal domain of alpha-glycerophosphate oxidase
KATNAL1, SLITRK1, KATNBL1, KATNB1, ENTHD1, PLAC8L1, KATNA1, PRDM10, FAM172A, CK820_G0019795, ENSPTRP00000083219 -> Katanin complex, and PLAC8 motif-containing protein
KATNBL1, KATNB1, KATNA1, CK820_G0019795, ENSPTRP00000083219 -> Katanin complex
ALPP, ALPI, ENSPTRP00000065962, NADK, ENSPTRP00000072847, ALPL, ACP7 -> Mixed, incl. Alkaline phosphatase, and RNase H
MIP, SPRYD4, CPM, LYZL6, LYZL4, RARRES1, AGBL2, C12H12orf71, TMEM192, ENSPTRP00000085944 -> Mixed, incl. Alpha-lactalbumin / lysozyme C, and Latexin
MIP, SPRYD4, CPM, LYZL6, LYZL4 -> Alpha-lactalbumin / lysozyme C, and Aquaporin transporter
THEM5, THEM4, DAGLA, RERG, ABHD4, ABHD12B, ACOT2, ABHD17C, ABHD15, ABHD8, ZNF730, SLC27A5, CNRIP1, GPR55, ACOT8, ABHD14B, ABHD10, GPANK1, ABHD11, NAPEPLD, ABHD17B, ACOT9-2, ZNF789, ABHD17A, ALG1L, ACOT6, ACOT4, ABHD16B, DAGLB-2, ACOT9, ABHD6, BTBD6, ENSPTRP00000067892, ABHD12, MGLL, CK820_G0051276, LOC746771, ENSPTRP00000075882, ENSPTRP00000076208, ABHD2, ABHD16A, ENSPTRP00000079654, CK820_G0035115, ABHD11-2, LYPLA1, BRI3BP, DAGLB, ENSPTRP00000086861, CK820_G0051276-2, ABHD13, ABHD17A-2, BAAT, ENSPTRP00000090605, ABHD14A -> Thiolester hydrolase activity, and Acylglycerol lipase activity
DAGLA, RERG, ABHD4, ABHD12B, ABHD17C, ABHD15, ABHD8, ZNF730, CNRIP1, GPR55, ABHD14B, ABHD10, GPANK1, ABHD11, NAPEPLD, ABHD17B, ZNF789, ABHD17A, ALG1L, ACOT6, ABHD16B, DAGLB-2, ABHD6, BTBD6, ENSPTRP00000067892, ABHD12, MGLL, CK820_G0051276, LOC746771, ENSPTRP00000075882, ENSPTRP00000076208, ABHD2, ABHD16A, ENSPTRP00000079654, ABHD11-2, LYPLA1, BRI3BP, DAGLB, ENSPTRP00000086861, CK820_G0051276-2, ABHD13, ABHD17A-2, ENSPTRP00000090605, ABHD14A -> Palmitoyl hydrolase activity, and Acylglycerol lipase activity
ABHD12B, ABHD17C, ABHD15, ABHD8, ZNF730, ABHD10, GPANK1, ABHD11, ABHD17B, ABHD17A, ALG1L, ABHD16B, ENSPTRP00000067892, CK820_G0051276, LOC746771, ENSPTRP00000075882, ABHD2, ABHD16A, ENSPTRP00000079654, ABHD11-2, LYPLA1, ENSPTRP00000086861, CK820_G0051276-2, ABHD13, ABHD17A-2, ENSPTRP00000090605, ABHD14A -> Palmitoyl hydrolase activity, and Short-chain carboxylesterase activity
ABHD12B, ABHD17C, ABHD15, ABHD8, ABHD10, ABHD11, ABHD17B, ABHD17A, ABHD16B, ENSPTRP00000067892, ABHD2, ENSPTRP00000079654, ABHD11-2, LYPLA1, ENSPTRP00000086861, ABHD13, ABHD17A-2, ENSPTRP00000090605, ABHD14A -> Palmitoyl hydrolase activity, and Short-chain carboxylesterase activity
ABHD12B, ABHD17C, ABHD15, ABHD8, ABHD10, ABHD11, ABHD17B, ABHD17A, ABHD16B, ABHD2, ENSPTRP00000079654, ABHD11-2, LYPLA1, ABHD13, ABHD14A -> Palmitoyl hydrolase activity, and Short-chain carboxylesterase activity
ABHD12B, ABHD8, ABHD10, ABHD16B, ABHD13, ABHD14A -> Mixed, incl. Phosphatidylserine catabolic process, and Alpha/beta hydrolase family
TP53I13, MRPL30, MRPL47, MRPL41, MRPL23 -> Mixed, incl. Ribosomal protein L25/L23, and Ribosomal protein L30, ferredoxin-like fold domain
ABHD17C, ABHD17B, ABHD17A, ENSPTRP00000079654, LYPLA1 -> Protein depalmitoylation
DAGLA, ABHD4, GPR55, NAPEPLD, ZNF789, ACOT6, DAGLB-2, ABHD6, BTBD6, ABHD12, MGLL, DAGLB -> Arachidonate production from DAG, and N-acylphosphatidylethanolamine metabolic process
